Pentose phosphate pathway in Parvularcula mediterranea

Class: Carbohydrate degradation. Proteins placed by automatic annotation (unreviewed entries).

Sub-pathway: D-ribose 5-phosphate from D-ribulose 5-phosphate (non-oxidative stage)
Step 1 of 1: ribose-5-phosphate isomerase (EC 5.3.1.6). Genes: rpiA (HK107_15350, A0A7Y3W6T4)
  aldehydo-D-ribose 5-phosphate = D-ribulose 5-phosphate [RHEA:14657]

Sub-pathway: D-glyceraldehyde 3-phosphate and beta-D-fructose 6-phosphate from D-ribose 5-phosphate and D-xylulose 5-phosphate (non-oxidative stage)
Step 2 of 3: transaldolase (EC 2.2.1.2). Genes: fsa (HK107_02650, A0A7Y3RJI4)
  D-sedoheptulose 7-phosphate + D-glyceraldehyde 3-phosphate = D-erythrose 4-phosphate + beta-D-fructose 6-phosphate [RHEA:17053]

Sub-pathway: D-ribulose 5-phosphate from D-glucose 6-phosphate (oxidative stage)
Step 1 of 3: glucose-6-phosphate dehydrogenase (NADP(+)) (EC 1.1.1.49); glucose-6-phosphate dehydrogenase [NAD(P)(+)] (EC 1.1.1.363). Genes: zwf (HK107_04690, A0A7Y3RK98)
  D-glucose 6-phosphate + NADP(+) = 6-phospho-D-glucono-1,5-lactone + NADPH + H(+) [RHEA:15841]
Step 2 of 3: 6-phosphogluconolactonase (EC 3.1.1.31). Genes: HK107_04695 (A0A7Y3RK85)
  6-phospho-D-glucono-1,5-lactone + H2O = 6-phospho-D-gluconate + H(+) [RHEA:12556]
